# maker-scaffold03472-augustus-gene-0.14 targets (part 16 of 24)

Organism: Castanea mollissima
Source: PlantRegMap

Genes with the motif in their promoter, continued:
maker-scaffold02240-augustus-gene-0.25, maker-scaffold02240-snap-gene-0.30, maker-scaffold02241-augustus-gene-0.25, maker-scaffold02243-snap-gene-0.33, maker-scaffold02244-snap-gene-0.24, maker-scaffold02246-snap-gene-0.23, maker-scaffold02248-snap-gene-0.37, maker-scaffold02248-snap-gene-0.38, maker-scaffold02248-snap-gene-0.39, maker-scaffold02250-snap-gene-0.25, maker-scaffold02251-augustus-gene-0.25, maker-scaffold02251-snap-gene-0.30, maker-scaffold02254-snap-gene-0.22, maker-scaffold02256-snap-gene-0.31, maker-scaffold02257-augustus-gene-0.35, maker-scaffold02258-augustus-gene-0.31, maker-scaffold02259-augustus-gene-0.17, maker-scaffold02259-augustus-gene-0.18, maker-scaffold02260-augustus-gene-0.22, maker-scaffold02260-augustus-gene-0.23, maker-scaffold02260-snap-gene-0.29, maker-scaffold02261-augustus-gene-0.20, maker-scaffold02265-augustus-gene-0.22, maker-scaffold02265-snap-gene-0.24, maker-scaffold02266-augustus-gene-0.19,
maker-scaffold02266-augustus-gene-0.22, maker-scaffold02267-snap-gene-0.33, maker-scaffold02268-snap-gene-0.23, maker-scaffold02269-snap-gene-0.33, maker-scaffold02271-snap-gene-0.25, maker-scaffold02272-augustus-gene-0.36, maker-scaffold02272-snap-gene-0.44, maker-scaffold02275-augustus-gene-0.14, maker-scaffold02275-augustus-gene-0.16, maker-scaffold02279-augustus-gene-0.30, maker-scaffold02279-augustus-gene-0.32, maker-scaffold02280-augustus-gene-0.9, maker-scaffold02281-snap-gene-0.23, maker-scaffold02283-augustus-gene-0.20, maker-scaffold02284-snap-gene-0.34, maker-scaffold02285-augustus-gene-0.24, maker-scaffold02285-snap-gene-0.29, maker-scaffold02286-snap-gene-0.28, maker-scaffold02287-snap-gene-0.32, maker-scaffold02288-snap-gene-0.35, maker-scaffold02289-augustus-gene-0.26, maker-scaffold02289-augustus-gene-0.28, maker-scaffold02289-snap-gene-0.38, maker-scaffold02290-augustus-gene-0.19, maker-scaffold02292-augustus-gene-0.18,
maker-scaffold02294-augustus-gene-0.23, maker-scaffold02296-augustus-gene-0.26, maker-scaffold02296-snap-gene-0.32, maker-scaffold02300-snap-gene-0.28, maker-scaffold02302-snap-gene-0.32, maker-scaffold02303-augustus-gene-0.24, maker-scaffold02305-snap-gene-0.40, maker-scaffold02305-snap-gene-0.41, maker-scaffold02306-snap-gene-0.24, maker-scaffold02306-snap-gene-0.25, maker-scaffold02307-augustus-gene-0.27, maker-scaffold02307-augustus-gene-0.30, maker-scaffold02307-augustus-gene-0.31, maker-scaffold02308-augustus-gene-0.26, maker-scaffold02318-snap-gene-0.14, maker-scaffold02319-augustus-gene-0.29, maker-scaffold02319-augustus-gene-0.30, maker-scaffold02319-augustus-gene-0.31, maker-scaffold02319-snap-gene-0.32, maker-scaffold02320-snap-gene-0.33, maker-scaffold02321-augustus-gene-0.25, maker-scaffold02322-augustus-gene-0.45, maker-scaffold02322-snap-gene-0.49, maker-scaffold02323-augustus-gene-0.19, maker-scaffold02325-augustus-gene-0.30,
maker-scaffold02325-snap-gene-0.32, maker-scaffold02326-snap-gene-0.22, maker-scaffold02326-snap-gene-0.23, maker-scaffold02328-augustus-gene-0.17, maker-scaffold02330-augustus-gene-0.13, maker-scaffold02331-snap-gene-0.37, maker-scaffold02332-augustus-gene-0.29, maker-scaffold02332-augustus-gene-0.30, maker-scaffold02332-snap-gene-0.37, maker-scaffold02335-augustus-gene-0.23, maker-scaffold02335-augustus-gene-0.25, maker-scaffold02335-snap-gene-0.30, maker-scaffold02335-snap-gene-0.34, maker-scaffold02338-augustus-gene-0.23, maker-scaffold02338-augustus-gene-0.25, maker-scaffold02338-snap-gene-0.27, maker-scaffold02339-augustus-gene-0.21, maker-scaffold02340-snap-gene-0.37, maker-scaffold02342-augustus-gene-0.19, maker-scaffold02342-snap-gene-0.21, maker-scaffold02342-snap-gene-0.23, maker-scaffold02343-snap-gene-0.22, maker-scaffold02343-snap-gene-0.23, maker-scaffold02344-augustus-gene-0.16, maker-scaffold02345-augustus-gene-0.24,
maker-scaffold02346-augustus-gene-0.20, maker-scaffold02346-snap-gene-0.21, maker-scaffold02348-augustus-gene-0.25, maker-scaffold02349-augustus-gene-0.19, maker-scaffold02350-snap-gene-0.30, maker-scaffold02353-augustus-gene-0.31, maker-scaffold02359-snap-gene-0.23, maker-scaffold02360-snap-gene-0.37, maker-scaffold02362-augustus-gene-0.26, maker-scaffold02362-snap-gene-0.28, maker-scaffold02363-augustus-gene-0.25, maker-scaffold02366-augustus-gene-0.18, maker-scaffold02366-augustus-gene-0.19, maker-scaffold02367-augustus-gene-0.18, maker-scaffold02367-augustus-gene-0.20, maker-scaffold02368-snap-gene-0.29, maker-scaffold02370-snap-gene-0.29, maker-scaffold02371-snap-gene-0.11, maker-scaffold02371-snap-gene-0.12, maker-scaffold02374-snap-gene-0.28, maker-scaffold02377-snap-gene-0.21, maker-scaffold02378-snap-gene-0.34, maker-scaffold02380-augustus-gene-0.30, maker-scaffold02381-snap-gene-0.25, maker-scaffold02381-snap-gene-0.26,
maker-scaffold02381-snap-gene-0.27, maker-scaffold02382-augustus-gene-0.24, maker-scaffold02385-augustus-gene-0.18, maker-scaffold02385-snap-gene-0.21, maker-scaffold02386-augustus-gene-0.14, maker-scaffold02387-augustus-gene-0.34, maker-scaffold02388-snap-gene-0.30, maker-scaffold02390-augustus-gene-0.15, maker-scaffold02392-augustus-gene-0.19, maker-scaffold02392-snap-gene-0.25, maker-scaffold02392-snap-gene-0.27, maker-scaffold02393-snap-gene-0.28, maker-scaffold02397-snap-gene-0.28, maker-scaffold02398-augustus-gene-0.14, maker-scaffold02400-augustus-gene-0.9, maker-scaffold02402-snap-gene-0.20, maker-scaffold02402-snap-gene-0.21, maker-scaffold02403-snap-gene-0.27, maker-scaffold02403-snap-gene-0.28, maker-scaffold02404-snap-gene-0.29, maker-scaffold02406-augustus-gene-0.23, maker-scaffold02411-augustus-gene-0.13, maker-scaffold02413-augustus-gene-0.30, maker-scaffold02414-augustus-gene-0.15, maker-scaffold02416-augustus-gene-0.20,
maker-scaffold02417-augustus-gene-0.19, maker-scaffold02417-augustus-gene-0.20, maker-scaffold02418-augustus-gene-0.23, maker-scaffold02419-snap-gene-0.34, maker-scaffold02421-augustus-gene-0.12, maker-scaffold02421-augustus-gene-0.13, maker-scaffold02422-snap-gene-0.22, maker-scaffold02423-snap-gene-0.27, maker-scaffold02424-augustus-gene-0.18, maker-scaffold02425-augustus-gene-0.20, maker-scaffold02425-snap-gene-0.24, maker-scaffold02425-snap-gene-0.25, maker-scaffold02427-snap-gene-0.36, maker-scaffold02428-augustus-gene-0.20, maker-scaffold02431-snap-gene-0.27, maker-scaffold02433-augustus-gene-0.7, maker-scaffold02434-snap-gene-0.29, maker-scaffold02438-augustus-gene-0.27, maker-scaffold02440-snap-gene-0.21, maker-scaffold02441-augustus-gene-0.13, maker-scaffold02441-snap-gene-0.18, maker-scaffold02443-augustus-gene-0.21, maker-scaffold02443-augustus-gene-0.22, maker-scaffold02447-snap-gene-0.14, maker-scaffold02448-snap-gene-0.25,
maker-scaffold02448-snap-gene-0.26, maker-scaffold02450-augustus-gene-0.31, maker-scaffold02452-augustus-gene-0.14, maker-scaffold02456-augustus-gene-0.20, maker-scaffold02457-snap-gene-0.23, maker-scaffold02459-snap-gene-0.23, maker-scaffold02460-snap-gene-0.24, maker-scaffold02461-augustus-gene-0.19, maker-scaffold02462-augustus-gene-0.13, maker-scaffold02463-augustus-gene-0.31, maker-scaffold02463-snap-gene-0.34, maker-scaffold02464-snap-gene-0.41, maker-scaffold02467-snap-gene-0.21, maker-scaffold02467-snap-gene-0.22, maker-scaffold02469-augustus-gene-0.29, maker-scaffold02470-augustus-gene-0.23, maker-scaffold02471-augustus-gene-0.27, maker-scaffold02474-augustus-gene-0.29, maker-scaffold02477-augustus-gene-0.17, maker-scaffold02477-snap-gene-0.18, maker-scaffold02480-augustus-gene-0.18, maker-scaffold02480-snap-gene-0.23, maker-scaffold02481-snap-gene-0.20, maker-scaffold02484-augustus-gene-0.14, maker-scaffold02485-augustus-gene-0.26,
maker-scaffold02487-augustus-gene-0.17, maker-scaffold02487-augustus-gene-0.18, maker-scaffold02487-augustus-gene-0.19, maker-scaffold02488-augustus-gene-0.32, maker-scaffold02488-snap-gene-0.35, maker-scaffold02489-augustus-gene-0.22, maker-scaffold02489-augustus-gene-0.25, maker-scaffold02489-snap-gene-0.28, maker-scaffold02490-augustus-gene-0.40, maker-scaffold02492-snap-gene-0.28, maker-scaffold02494-augustus-gene-0.17, maker-scaffold02498-snap-gene-0.25, maker-scaffold02501-augustus-gene-0.34, maker-scaffold02501-augustus-gene-0.37, maker-scaffold02502-augustus-gene-0.26, maker-scaffold02502-snap-gene-0.27, maker-scaffold02503-snap-gene-0.14, maker-scaffold02504-snap-gene-0.25, maker-scaffold02505-augustus-gene-0.20, maker-scaffold02505-snap-gene-0.22, maker-scaffold02509-augustus-gene-0.21, maker-scaffold02509-snap-gene-0.22, maker-scaffold02511-augustus-gene-0.11, maker-scaffold02514-snap-gene-0.25, maker-scaffold02516-snap-gene-0.20,
maker-scaffold02516-snap-gene-0.21, maker-scaffold02517-augustus-gene-0.18, maker-scaffold02519-augustus-gene-0.28, maker-scaffold02522-augustus-gene-0.15, maker-scaffold02523-snap-gene-0.12, maker-scaffold02525-snap-gene-0.18, maker-scaffold02527-snap-gene-0.17, maker-scaffold02527-snap-gene-0.18, maker-scaffold02529-snap-gene-0.26, maker-scaffold02530-augustus-gene-0.31, maker-scaffold02530-snap-gene-0.34, maker-scaffold02531-augustus-gene-0.21, maker-scaffold02531-snap-gene-0.22, maker-scaffold02532-snap-gene-0.29, maker-scaffold02532-snap-gene-0.30, maker-scaffold02533-snap-gene-0.35, maker-scaffold02535-snap-gene-0.24, maker-scaffold02535-snap-gene-0.26, maker-scaffold02535-snap-gene-0.28, maker-scaffold02536-augustus-gene-0.17, maker-scaffold02537-augustus-gene-0.11, maker-scaffold02540-augustus-gene-0.24, maker-scaffold02540-snap-gene-0.25, maker-scaffold02540-snap-gene-0.26, maker-scaffold02542-snap-gene-0.30,
maker-scaffold02544-augustus-gene-0.20, maker-scaffold02546-augustus-gene-0.22, maker-scaffold02546-snap-gene-0.25, maker-scaffold02549-augustus-gene-0.29, maker-scaffold02549-snap-gene-0.30, maker-scaffold02549-snap-gene-0.32, maker-scaffold02549-snap-gene-0.34, maker-scaffold02554-augustus-gene-0.28, maker-scaffold02555-snap-gene-0.28, maker-scaffold02556-augustus-gene-0.15, maker-scaffold02557-snap-gene-0.14, maker-scaffold02559-augustus-gene-0.25, maker-scaffold02559-augustus-gene-0.27, maker-scaffold02561-augustus-gene-0.16, maker-scaffold02563-augustus-gene-0.16, maker-scaffold02564-augustus-gene-0.12, maker-scaffold02566-snap-gene-0.19, maker-scaffold02568-snap-gene-0.39, maker-scaffold02568-snap-gene-0.40, maker-scaffold02569-augustus-gene-0.18, maker-scaffold02570-snap-gene-0.22, maker-scaffold02574-augustus-gene-0.15, maker-scaffold02575-snap-gene-0.26, maker-scaffold02576-snap-gene-0.23, maker-scaffold02578-snap-gene-0.31,
maker-scaffold02579-snap-gene-0.22, maker-scaffold02580-snap-gene-0.32, maker-scaffold02581-augustus-gene-0.30, maker-scaffold02583-augustus-gene-0.30, maker-scaffold02583-snap-gene-0.33, maker-scaffold02588-snap-gene-0.25, maker-scaffold02589-augustus-gene-0.12, maker-scaffold02589-augustus-gene-0.14, maker-scaffold02589-snap-gene-0.16, maker-scaffold02590-snap-gene-0.13, maker-scaffold02592-snap-gene-0.18, maker-scaffold02593-augustus-gene-0.19, maker-scaffold02595-snap-gene-0.26, maker-scaffold02596-snap-gene-0.32, maker-scaffold02598-snap-gene-0.20, maker-scaffold02599-snap-gene-0.29, maker-scaffold02602-snap-gene-0.19, maker-scaffold02605-snap-gene-0.22, maker-scaffold02608-snap-gene-0.38, maker-scaffold02609-augustus-gene-0.20, maker-scaffold02609-augustus-gene-0.21, maker-scaffold02615-augustus-gene-0.26, maker-scaffold02615-snap-gene-0.30, maker-scaffold02616-snap-gene-0.26, maker-scaffold02621-augustus-gene-0.19,
maker-scaffold02621-augustus-gene-0.21, maker-scaffold02621-augustus-gene-0.24, maker-scaffold02622-snap-gene-0.18, maker-scaffold02624-augustus-gene-0.16, maker-scaffold02628-augustus-gene-0.24, maker-scaffold02630-augustus-gene-0.27, maker-scaffold02631-snap-gene-0.28, maker-scaffold02634-augustus-gene-0.20, maker-scaffold02637-snap-gene-0.11, maker-scaffold02638-snap-gene-0.38, maker-scaffold02639-snap-gene-0.14, maker-scaffold02639-snap-gene-0.15, maker-scaffold02640-augustus-gene-0.8, maker-scaffold02640-snap-gene-0.9, maker-scaffold02642-augustus-gene-0.24, maker-scaffold02642-snap-gene-0.26, maker-scaffold02642-snap-gene-0.29, maker-scaffold02644-augustus-gene-0.36, maker-scaffold02644-snap-gene-0.40, maker-scaffold02644-snap-gene-0.43, maker-scaffold02645-snap-gene-0.27, maker-scaffold02648-snap-gene-0.13, maker-scaffold02648-snap-gene-0.14, maker-scaffold02651-augustus-gene-0.23, maker-scaffold02651-augustus-gene-0.25,
maker-scaffold02651-snap-gene-0.26, maker-scaffold02654-augustus-gene-0.33, maker-scaffold02654-snap-gene-0.44, maker-scaffold02657-snap-gene-0.23, maker-scaffold02658-snap-gene-0.26, maker-scaffold02660-augustus-gene-0.16, maker-scaffold02661-snap-gene-0.22, maker-scaffold02662-augustus-gene-0.22, maker-scaffold02662-snap-gene-0.27, maker-scaffold02665-augustus-gene-0.10, maker-scaffold02667-augustus-gene-0.10, maker-scaffold02674-snap-gene-0.14, maker-scaffold02675-augustus-gene-0.15, maker-scaffold02675-snap-gene-0.17, maker-scaffold02675-snap-gene-0.18, maker-scaffold02676-augustus-gene-0.33, maker-scaffold02677-snap-gene-0.24, maker-scaffold02677-snap-gene-0.26, maker-scaffold02677-snap-gene-0.27, maker-scaffold02678-augustus-gene-0.29, maker-scaffold02679-augustus-gene-0.25, maker-scaffold02679-augustus-gene-0.26, maker-scaffold02680-augustus-gene-0.34, maker-scaffold02685-augustus-gene-0.24, maker-scaffold02686-augustus-gene-0.27,
maker-scaffold02688-augustus-gene-0.23, maker-scaffold02688-snap-gene-0.25, maker-scaffold02688-snap-gene-0.27, maker-scaffold02689-augustus-gene-0.27, maker-scaffold02690-augustus-gene-0.15, maker-scaffold02691-snap-gene-0.21, maker-scaffold02692-augustus-gene-0.20, maker-scaffold02693-snap-gene-0.36, maker-scaffold02693-snap-gene-0.37, maker-scaffold02695-augustus-gene-0.25, maker-scaffold02695-augustus-gene-0.26, maker-scaffold02696-augustus-gene-0.27, maker-scaffold02698-augustus-gene-0.21, maker-scaffold02703-augustus-gene-0.15, maker-scaffold02704-augustus-gene-0.26, maker-scaffold02706-snap-gene-0.13, maker-scaffold02707-augustus-gene-0.21, maker-scaffold02707-augustus-gene-0.23, maker-scaffold02707-augustus-gene-0.24, maker-scaffold02707-snap-gene-0.30, maker-scaffold02710-augustus-gene-0.16, maker-scaffold02711-augustus-gene-0.19, maker-scaffold02713-augustus-gene-0.23, maker-scaffold02715-augustus-gene-0.22, maker-scaffold02715-snap-gene-0.23,
maker-scaffold02718-augustus-gene-0.12, maker-scaffold02723-snap-gene-0.19, maker-scaffold02725-augustus-gene-0.27, maker-scaffold02726-augustus-gene-0.24, maker-scaffold02727-augustus-gene-0.19, maker-scaffold02727-snap-gene-0.22, maker-scaffold02730-augustus-gene-0.29, maker-scaffold02730-augustus-gene-0.31, maker-scaffold02730-snap-gene-0.34, maker-scaffold02731-snap-gene-0.30, maker-scaffold02732-augustus-gene-0.18, maker-scaffold02732-augustus-gene-0.19, maker-scaffold02733-snap-gene-0.30, maker-scaffold02734-snap-gene-0.12, maker-scaffold02737-snap-gene-0.27, maker-scaffold02739-snap-gene-0.22, maker-scaffold02739-snap-gene-0.23, maker-scaffold02740-augustus-gene-0.15, maker-scaffold02741-augustus-gene-0.23, maker-scaffold02742-snap-gene-0.20, maker-scaffold02744-snap-gene-0.22, maker-scaffold02744-snap-gene-0.23, maker-scaffold02744-snap-gene-0.25, maker-scaffold02749-snap-gene-0.19, maker-scaffold02751-augustus-gene-0.18,
maker-scaffold02753-augustus-gene-0.26, maker-scaffold02754-augustus-gene-0.32, maker-scaffold02755-augustus-gene-0.17, maker-scaffold02759-augustus-gene-0.10, maker-scaffold02762-augustus-gene-0.21, maker-scaffold02762-snap-gene-0.26, maker-scaffold02766-snap-gene-0.26, maker-scaffold02767-augustus-gene-0.24, maker-scaffold02767-augustus-gene-0.25, maker-scaffold02768-augustus-gene-0.20, maker-scaffold02768-snap-gene-0.25, maker-scaffold02768-snap-gene-0.27, maker-scaffold02769-snap-gene-0.23, maker-scaffold02769-snap-gene-0.25, maker-scaffold02770-augustus-gene-0.19, maker-scaffold02770-snap-gene-0.24, maker-scaffold02771-snap-gene-0.19, maker-scaffold02776-snap-gene-0.27, maker-scaffold02778-augustus-gene-0.18, maker-scaffold02779-augustus-gene-0.16, maker-scaffold02779-snap-gene-0.25, maker-scaffold02780-augustus-gene-0.25, maker-scaffold02782-snap-gene-0.40, maker-scaffold02783-snap-gene-0.28, maker-scaffold02783-snap-gene-0.30,
maker-scaffold02786-augustus-gene-0.22, maker-scaffold02787-augustus-gene-0.10, maker-scaffold02788-augustus-gene-0.11, maker-scaffold02793-snap-gene-0.22, maker-scaffold02794-augustus-gene-0.15, maker-scaffold02794-augustus-gene-0.16, maker-scaffold02794-snap-gene-0.20, maker-scaffold02801-augustus-gene-0.31, maker-scaffold02802-augustus-gene-0.20, maker-scaffold02803-snap-gene-0.20, maker-scaffold02804-snap-gene-0.21, maker-scaffold02806-augustus-gene-0.21, maker-scaffold02809-augustus-gene-0.15, maker-scaffold02812-snap-gene-0.33, maker-scaffold02812-snap-gene-0.36, maker-scaffold02813-augustus-gene-0.14, maker-scaffold02813-augustus-gene-0.15, maker-scaffold02816-augustus-gene-0.19, maker-scaffold02816-snap-gene-0.22, maker-scaffold02819-snap-gene-0.30, maker-scaffold02822-augustus-gene-0.24, maker-scaffold02824-augustus-gene-0.23, maker-scaffold02825-augustus-gene-0.31, maker-scaffold02828-augustus-gene-0.10, maker-scaffold02829-snap-gene-0.26,
maker-scaffold02829-snap-gene-0.29, maker-scaffold02830-augustus-gene-0.23, maker-scaffold02830-augustus-gene-0.24, maker-scaffold02834-augustus-gene-0.18, maker-scaffold02834-augustus-gene-0.20, maker-scaffold02834-augustus-gene-0.21, maker-scaffold02837-snap-gene-0.33, maker-scaffold02838-snap-gene-0.17, maker-scaffold02839-augustus-gene-0.19, maker-scaffold02839-snap-gene-0.21, maker-scaffold02839-snap-gene-0.25, maker-scaffold02841-augustus-gene-0.28, maker-scaffold02842-augustus-gene-0.17, maker-scaffold02845-snap-gene-0.32, maker-scaffold02845-snap-gene-0.33, maker-scaffold02845-snap-gene-0.34, maker-scaffold02846-snap-gene-0.36, maker-scaffold02847-augustus-gene-0.23, maker-scaffold02847-snap-gene-0.25, maker-scaffold02851-augustus-gene-0.23, maker-scaffold02853-augustus-gene-0.29, maker-scaffold02856-augustus-gene-0.15, maker-scaffold02858-snap-gene-0.18, maker-scaffold02860-snap-gene-0.29, maker-scaffold02862-augustus-gene-0.21,
maker-scaffold02863-snap-gene-0.18, maker-scaffold02863-snap-gene-0.19, maker-scaffold02863-snap-gene-0.21, maker-scaffold02864-snap-gene-0.26, maker-scaffold02865-augustus-gene-0.22, maker-scaffold02866-augustus-gene-0.12, maker-scaffold02868-snap-gene-0.20, maker-scaffold02870-snap-gene-0.29, maker-scaffold02871-snap-gene-0.20, maker-scaffold02873-augustus-gene-0.25, maker-scaffold02874-augustus-gene-0.13, maker-scaffold02875-augustus-gene-0.20, maker-scaffold02877-snap-gene-0.20, maker-scaffold02878-augustus-gene-0.29, maker-scaffold02880-augustus-gene-0.24, maker-scaffold02881-augustus-gene-0.25, maker-scaffold02882-augustus-gene-0.17, maker-scaffold02883-augustus-gene-0.24, maker-scaffold02883-augustus-gene-0.25, maker-scaffold02885-snap-gene-0.19, maker-scaffold02888-snap-gene-0.20, maker-scaffold02889-augustus-gene-0.20, maker-scaffold02892-augustus-gene-0.18, maker-scaffold02899-snap-gene-0.16, maker-scaffold02900-augustus-gene-0.20,
maker-scaffold02900-snap-gene-0.25, maker-scaffold02905-augustus-gene-0.23, maker-scaffold02906-snap-gene-0.10, maker-scaffold02907-augustus-gene-0.28, maker-scaffold02907-augustus-gene-0.29, maker-scaffold02907-snap-gene-0.31, maker-scaffold02907-snap-gene-0.34, maker-scaffold02908-augustus-gene-0.24, maker-scaffold02910-snap-gene-0.22, maker-scaffold02911-augustus-gene-0.16, maker-scaffold02912-augustus-gene-0.20, maker-scaffold02915-augustus-gene-0.25, maker-scaffold02915-augustus-gene-0.26, maker-scaffold02915-snap-gene-0.28, maker-scaffold02915-snap-gene-0.30, maker-scaffold02916-augustus-gene-0.19, maker-scaffold02920-augustus-gene-0.17, maker-scaffold02922-snap-gene-0.16, maker-scaffold02924-augustus-gene-0.16, maker-scaffold02925-augustus-gene-0.16, maker-scaffold02926-snap-gene-0.28, maker-scaffold02927-augustus-gene-0.15, maker-scaffold02929-augustus-gene-0.19, maker-scaffold02930-augustus-gene-0.11, maker-scaffold02930-snap-gene-0.13,
maker-scaffold02932-snap-gene-0.18, maker-scaffold02933-augustus-gene-0.13, maker-scaffold02933-snap-gene-0.14, maker-scaffold02934-augustus-gene-0.36, maker-scaffold02934-augustus-gene-0.37, maker-scaffold02936-snap-gene-0.19, maker-scaffold02938-augustus-gene-0.27, maker-scaffold02940-augustus-gene-0.17, maker-scaffold02941-snap-gene-0.20, maker-scaffold02951-augustus-gene-0.25, maker-scaffold02953-augustus-gene-0.19, maker-scaffold02954-augustus-gene-0.23, maker-scaffold02956-snap-gene-0.16, maker-scaffold02957-snap-gene-0.21, maker-scaffold02959-snap-gene-0.19, maker-scaffold02959-snap-gene-0.21, maker-scaffold02961-snap-gene-0.24, maker-scaffold02962-augustus-gene-0.21, maker-scaffold02962-augustus-gene-0.22, maker-scaffold02962-augustus-gene-0.23, maker-scaffold02968-snap-gene-0.23, maker-scaffold02975-augustus-gene-0.24, maker-scaffold02976-snap-gene-0.20, maker-scaffold02978-augustus-gene-0.26, maker-scaffold02981-snap-gene-0.26,
maker-scaffold02981-snap-gene-0.28, maker-scaffold02983-snap-gene-0.20, maker-scaffold02988-augustus-gene-0.21, maker-scaffold02991-augustus-gene-0.28, maker-scaffold02991-snap-gene-0.30, maker-scaffold02994-augustus-gene-0.11, maker-scaffold02996-augustus-gene-0.18, maker-scaffold02999-augustus-gene-0.26, maker-scaffold02999-snap-gene-0.29, maker-scaffold03000-augustus-gene-0.21, maker-scaffold03002-augustus-gene-0.10, maker-scaffold03004-augustus-gene-0.14, maker-scaffold03006-snap-gene-0.32, maker-scaffold03007-snap-gene-0.23, maker-scaffold03012-snap-gene-0.24, maker-scaffold03012-snap-gene-0.25, maker-scaffold03014-augustus-gene-0.21, maker-scaffold03014-snap-gene-0.24, maker-scaffold03015-snap-gene-0.27, maker-scaffold03016-augustus-gene-0.16, maker-scaffold03016-augustus-gene-0.17, maker-scaffold03017-snap-gene-0.18, maker-scaffold03017-snap-gene-0.19, maker-scaffold03019-augustus-gene-0.15, maker-scaffold03023-snap-gene-0.14,
maker-scaffold03024-snap-gene-0.23, maker-scaffold03024-snap-gene-0.24, maker-scaffold03025-augustus-gene-0.15, maker-scaffold03025-augustus-gene-0.16, maker-scaffold03027-augustus-gene-0.19, maker-scaffold03028-augustus-gene-0.23, maker-scaffold03029-augustus-gene-0.30, maker-scaffold03029-snap-gene-0.36, maker-scaffold03031-snap-gene-0.22, maker-scaffold03038-augustus-gene-0.19, maker-scaffold03039-snap-gene-0.31, maker-scaffold03040-augustus-gene-0.18, maker-scaffold03042-augustus-gene-0.21, maker-scaffold03044-snap-gene-0.23, maker-scaffold03048-augustus-gene-0.19, maker-scaffold03049-snap-gene-0.31, maker-scaffold03051-snap-gene-0.19, maker-scaffold03052-augustus-gene-0.22, maker-scaffold03053-snap-gene-0.13, maker-scaffold03055-augustus-gene-0.23, maker-scaffold03056-snap-gene-0.15, maker-scaffold03061-augustus-gene-0.19, maker-scaffold03062-augustus-gene-0.26, maker-scaffold03065-snap-gene-0.20, maker-scaffold03066-snap-gene-0.25,
maker-scaffold03068-augustus-gene-0.10, maker-scaffold03070-augustus-gene-0.20, maker-scaffold03072-augustus-gene-0.25, maker-scaffold03073-augustus-gene-0.17, maker-scaffold03073-snap-gene-0.22, maker-scaffold03073-snap-gene-0.23, maker-scaffold03075-augustus-gene-0.21, maker-scaffold03078-augustus-gene-0.18, maker-scaffold03078-augustus-gene-0.19, maker-scaffold03079-snap-gene-0.28, maker-scaffold03081-snap-gene-0.17, maker-scaffold03081-snap-gene-0.18, maker-scaffold03082-augustus-gene-0.24, maker-scaffold03084-snap-gene-0.19, maker-scaffold03084-snap-gene-0.20, maker-scaffold03088-augustus-gene-0.16, maker-scaffold03088-augustus-gene-0.17, maker-scaffold03088-snap-gene-0.21, maker-scaffold03090-snap-gene-0.26, maker-scaffold03090-snap-gene-0.27, maker-scaffold03090-snap-gene-0.28, maker-scaffold03091-augustus-gene-0.21, maker-scaffold03093-snap-gene-0.15, maker-scaffold03095-snap-gene-0.20, maker-scaffold03097-augustus-gene-0.27,
maker-scaffold03098-augustus-gene-0.21, maker-scaffold03101-snap-gene-0.26, maker-scaffold03101-snap-gene-0.27, maker-scaffold03102-augustus-gene-0.19, maker-scaffold03103-snap-gene-0.17, maker-scaffold03105-snap-gene-0.18, maker-scaffold03107-augustus-gene-0.18, maker-scaffold03107-augustus-gene-0.21, maker-scaffold03108-snap-gene-0.12, maker-scaffold03113-snap-gene-0.23, maker-scaffold03114-snap-gene-0.15, maker-scaffold03115-snap-gene-0.15, maker-scaffold03115-snap-gene-0.16, maker-scaffold03116-snap-gene-0.21, maker-scaffold03118-snap-gene-0.13, maker-scaffold03119-augustus-gene-0.22, maker-scaffold03120-snap-gene-0.33, maker-scaffold03123-snap-gene-0.17, maker-scaffold03124-augustus-gene-0.14, maker-scaffold03124-snap-gene-0.16, maker-scaffold03128-snap-gene-0.16, maker-scaffold03129-augustus-gene-0.14, maker-scaffold03134-snap-gene-0.14, maker-scaffold03136-snap-gene-0.29, maker-scaffold03139-augustus-gene-0.13,
maker-scaffold03143-augustus-gene-0.26, maker-scaffold03145-snap-gene-0.19, maker-scaffold03146-snap-gene-0.25, maker-scaffold03149-augustus-gene-0.22, maker-scaffold03150-snap-gene-0.23, maker-scaffold03152-augustus-gene-0.19, maker-scaffold03156-snap-gene-0.30, maker-scaffold03158-augustus-gene-0.32, maker-scaffold03159-augustus-gene-0.19, maker-scaffold03160-augustus-gene-0.22, maker-scaffold03160-augustus-gene-0.23, maker-scaffold03161-snap-gene-0.20, maker-scaffold03162-augustus-gene-0.21, maker-scaffold03162-augustus-gene-0.22, maker-scaffold03162-snap-gene-0.26, maker-scaffold03163-augustus-gene-0.14, maker-scaffold03167-augustus-gene-0.16, maker-scaffold03168-augustus-gene-0.21, maker-scaffold03170-augustus-gene-0.21, maker-scaffold03171-augustus-gene-0.21, maker-scaffold03172-augustus-gene-0.20, maker-scaffold03173-augustus-gene-0.17, maker-scaffold03173-augustus-gene-0.18, maker-scaffold03176-augustus-gene-0.12, maker-scaffold03180-augustus-gene-0.12,
maker-scaffold03181-augustus-gene-0.22, maker-scaffold03181-snap-gene-0.24, maker-scaffold03182-snap-gene-0.15, maker-scaffold03185-augustus-gene-0.21, maker-scaffold03187-snap-gene-0.16, maker-scaffold03188-augustus-gene-0.17, maker-scaffold03188-snap-gene-0.19, maker-scaffold03189-augustus-gene-0.21, maker-scaffold03190-augustus-gene-0.16, maker-scaffold03191-augustus-gene-0.19, maker-scaffold03192-augustus-gene-0.29, maker-scaffold03194-snap-gene-0.28, maker-scaffold03194-snap-gene-0.32, maker-scaffold03195-augustus-gene-0.20, maker-scaffold03195-snap-gene-0.23, maker-scaffold03197-snap-gene-0.25, maker-scaffold03199-augustus-gene-0.21, maker-scaffold03200-snap-gene-0.26, maker-scaffold03204-snap-gene-0.17, maker-scaffold03205-snap-gene-0.27, maker-scaffold03205-snap-gene-0.28, maker-scaffold03207-snap-gene-0.22, maker-scaffold03209-augustus-gene-0.19, maker-scaffold03210-augustus-gene-0.20, maker-scaffold03213-snap-gene-0.20
